thiamine diphosphate biosynthesis IV (eukaryotes)

Organism: Zea mays HP301
Source: MaizeGDB_E2P2_HP301 E2P2 pathway table (computationally predicted pathway/genome database)

Reaction steps:
1. 4-methyl-5-(2-phosphooxyethyl)thiazole + 4-amino-2-methyl-5-(diphosphooxymethyl)pyrimidine + H+ => thiamine phosphate + diphosphate (EC 2.5.1.3; THI-P-SYN-RXN)
   enzyme: thiamine phosphate synthase, encoded by Zm00027ab140430, Zm00027ab238840, Zm00027ab270190, Zm00027ab270200, Zm00027ab392410
2. thiamine phosphate + H2O => thiamine + phosphate (EC 3.1.3.100; RXNQT-4191)
   enzyme: thiamine phosphate phosphatase, encoded by Zm00027ab163380
3. thiamine + ATP => H+ + thiamine diphosphate + AMP (EC 2.7.6.2; THIAMIN-PYROPHOSPHOKINASE-RXN)
   enzyme: thiamine diphosphokinase, encoded by Zm00027ab132940, Zm00027ab144030, Zm00027ab290740, Zm00027ab314520

Genes (10): Zm00027ab140430, Zm00027ab238840, Zm00027ab270190, Zm00027ab270200, Zm00027ab392410, Zm00027ab163380, Zm00027ab132940, Zm00027ab144030, Zm00027ab290740, Zm00027ab314520

Identifier: PWY-6908
Synonyms: thiamin diphosphate biosynthesis IV (eukaryotes); vitamin B1 biosynthesis IV (eukaryotes); thiamine diphosphate biosynthesis (plants)
Pathway class: Thiamine Diphosphate Biosynthesis
Linked pathways: 4-amino-2-methyl-5-(diphosphooxymethyl)pyrimidine -> 4-amino-2-methyl-5-diphosphomethylpyrimidine biosynthesis II; 4-methyl-5-(2-phosphooxyethyl)thiazole -> thiazole biosynthesis III
Evidence in the reference record: computational

Summary (from the reference record of this pathway):
General Background Thiamine diphosphate, also known as vitamin B1, is known to play a fundamental role in energy metabolism. It is an essential cofactor for a variety of enzymes such as transketolase, pyruvate dehydrogenase, pyruvate decarboxylase, and α-ketoglutarate dehydrogenase [PMID 15326535]. Its discovery followed from the original early research on the anti-beriberi factor found in rice bran. Beriberi, a neurological disease, was particularly prevalent in Asia, where the refining of rice resulted in the removal of the thiamine-containing husk. Thiamine is synthesized de novo by microorganisms, plants and some lower eukaryotes (e.g. Plasmodium), but not by higher eukaryotes, which must obtain it through their diet. About This Pathway Thiamine biosynthesis is composed of the separate formation of the pyrimidine and thiazole moieties, which are subsequently coupled to form thiamine phosphate (see thiamine diphosphate biosynthesis II (Bacillus)). This pathway describes the last part of the thiamine biosynthesis pathway in Staphylococcus aureus - the coupling of the two moieties of thiamine, the thiazole and the pyrimidine, forming thiamine phosphate, and its phosphorylation to the biologically active form, thiamine diphosphate. While most bacteria achieve this phosphorylation in a single step, catalyzed by thiamine monophosphate kinase (thiL) (see thiamine diphosphate biosynthesis II (Bacillus)), eukaryotes lack that enzyme and instead utilize a pathway where thiamine phosphate is first dephosphorylated to thiamine, which is then diphosphorylated to thiamine diphosphate (see superpathway of thiamine diphosphate biosynthesis III (eukaryotes)) [PMID 19888457]. The first step in this pathway is catalyzed in Arabidopsis by the TH1 gene product, a multifunctional, chloroplast-localized protein capable of catalyzing several sequential steps in thiamine (vitamin B1) biosynthesis [PMID 17174261, 16666289]. The next step, Thiamine phosphate phosphatase, has been detected in partially purified Arabidopsis extracts, and was associated with a low molecular weight (~10 kD) protein [PMID 16666289]. However, the exact identity of this enzyme is still not known. The last step in the pathway is catalyzed in Arabidopsis by two similar cytosolic proteins, TPK1 and TPK2 [PMID 17611796]. The subcellular compartmentalization of thiamine biosynthesis is a subject of on-going investigation. While the Arabidopsis proteins TH1, ThiC, and TH1, which catalyze the early parts of the pathway, all localize to the chloroplasts [PMID 18048325, 18332905, 17174261, 11575719], the downstream TPK1 and TPK2 enzymes are both cytosolic in Arabidopsis [PMID 17611796], suggesting that intermediates in the vitamin B1 biosynthesis pathway may need to be transported out of organelles for TPP synthesis to be completed.
